DNA damage response > DNA repair polymerase activities > DNA polymerase eta (POLH)
Cardamine hirsuta, MapMan bin assignment (PLAZA 5.0)

Identifier: 14.2.1
Parent bin: DNA damage response > DNA repair polymerase activities

Genes assigned to this bin (1):
- CARHR178160
